# Smad2
Organism: Mus musculus (translated from human by orthology)
Identifier: Q62432
Protein name: SMAD family member 2

Regulation collected from pathway and interaction resources:
1. Tgfbr1 (TGF-beta receptor type-1) activates (majority of sources) or inhibits Smad2 [ACSN, BEL-Large-Corpus, Cui2007, HINT, HPRD, HPRD-phos, InnateDB, KEGG, Kinexus, NetPath, PhosphoPoint, PhosphoSite, REACH, RLIMS-P, SIGNOR, SPIKE, SignaLink3, Sparser, Wang, iPTMnet, phosphoELM; PMID 10678166, 11133108, 11274345, 11278410, 11792802, 14557817, 15548370, 16474430, 17934056, 19010789, 19920116, 20060931, 20519943, 21614932, 21900405, 9311995, 9865696, 18511908, 25872870, 8980228, 9346908, 9892009, 9525694, 15134444, 9136927, 9346966, 9463378, 15212693, 23221174, 26057631, 27808010, 30093905, 10973958, 10085140, 11744690, 12220225, 14625308, 15104092, 16024789, 9235954, 12957874, 15350225, 18988627, 21071413, 23331499]
2. Smad2 (SMAD family member 2) activates Smad2 [CancerCellMap, HINT, HPRD, InnateDB, Lit-BM-17, NetPath, SIGNOR, SPIKE; PMID 12191474, 12760775, 9311995, 9346966, 10615055, 11779503, 15350224, 30321401, 33323411, 9111321, 15761153, 18729074, 12700238, 10199400, 10485843, 10878024, 10890911, 11160896, 11438668, 11555647, 11691834, 11804592, 12191473, 12374795, 12650946, 15084259, 15496141, 15888125, 17510063, 18568018, 9346908, 9865696, 9670020]
3. Tgfbr2 (TGF-beta receptor type-2) activates Smad2 [ACSN, BEL-Large-Corpus, InnateDB, NetPath, REACH, SPIKE, Wang; PMID 10678166, 11133108, 11274345, 11278410, 11792802, 14557817, 15548370, 16474430, 17934056, 19010789, 19920116, 20060931, 20519943, 21614932, 21900405, 9311995, 9865696, 8980228, 9463378, 15178549, 30093905, 15104092]
4. Mapk3 (Mitogen-activated protein kinase 3) activates (majority of sources) or inhibits Smad2 [ACSN, BEL-Large-Corpus, HPRD, HPRD-phos, NCI-PID, PhosphoNetworks, PhosphoPoint, PhosphoSite, REACH, SIGNOR, SignaLink3, dbPTM, iPTMnet, phosphoELM; PMID 10197981, 12193595, 16156666, 18775330, 8226933, 8388392, 9604935, 11027280, 18491316, 18691976, 19413330, 19651622, 20068231, 17081983, 33676893, 15212693, 19115199, 32210029, 9620846, 18988627, 23331499]
5. Ski activates (majority of sources) or inhibits Smad2 [BioGRID, CancerCellMap, Cui2007, HINT, HPRD, InnateDB, IntAct, Lit-BM-17, NetPath, SIGNOR, SPIKE, SignaLink3, Wang; PMID 10485843, 10575014, 12732634, 12764135, 12874272, 17283070, 19032343, 26977879, 29588413, 33416497, 33961781, 18729074, 14699069, 20959473, 21149449, 22442258, 25670202, 12793438, 21071413, 23331499]
6. Pak2 (Serine/threonine-protein kinase PAK 2) acts on Smad2 [PhosphoSite, REACH, Sparser, iPTMnet; PMID 11043574, 11879191, 12145287, 15134444, 15731757, 16641152, 19540220, 22393057, 24244313, 25727005, 31911557, 33636181, 33664492, 8980228, 9346908, 9346966, 25332839, 31586040, 32210029]
7. Ep300 (Histone acetyltransferase p300) activates (majority of sources) or inhibits Smad2 [CancerCellMap, HINT, HPRD, Lit-BM-17, NetPath, SPIKE, SignaLink3, Wang; PMID 10199400, 9679056, 11264182, 11371641, 12237408, 15623506, 21988832, 12958365, 16027720, 17074756, 17469772, 19171760, 7878020, 8047140, 9169454, 21269274, 23331499]
8. Fkbp1a (Peptidyl-prolyl cis-trans isomerase FKBP1A) inhibits Smad2 [NCI-PID, Wang; PMID 10615055, 10777621, 11163210, 11278251, 11583628, 12034739, 12151385, 12356868, 12429842, 12717440, 15356634, 9215638, 9335507, 9346908, 9463378, 9679059, 9865696]
9. Zfyve9 activates Smad2 [CancerCellMap, Cui2007, HINT, HPRD, InnateDB, IntAct, KEGG, Lit-BM-17, NetPath, SIGNOR, SPIKE, SignaLink3, Wang; PMID 9865696, 10615055, 15613484, 17272273, 18511908, 33961781, 15231748, 18729074, 11094085, 15356634, 16916642, 23687300, 20515759, 11243848, 18988627, 21071413, 23331499]
10. Foxh1 (Forkhead box protein H1) activates Smad2 [CancerCellMap, Cui2007, HINT, HPRD, HuRI, IntAct, Lit-BM-17, NetPath, SIGNOR, SPIKE, SignaLink3, Wang; PMID 9702198, 9858566, 12732634, 15084259, 15750622, 9288972, 9389648, 11371641, 32296183, 10199400, 10938097, 16916642, 21828274, 12374795, 12191473, 23331499]
11. Skil (Ski-like protein) activates (majority of sources) or inhibits Smad2 [CancerCellMap, Cui2007, HINT, HPRD, InnateDB, Lit-BM-17, NetPath, SIGNOR, SPIKE, SignaLink3; PMID 10531062, 11691834, 12426322, 12764135, 33961781, 15231748, 18729074, 16959829, 22442258, 25059663, 15221015, 15496141, 17510063, 18334480, 12793438, 23331499]
12. Tgfb1 (Transforming growth factor beta-1 proprotein) activates Smad2 [ACSN, REACH, RLIMS-P, Wang; PMID 10678166, 11133108, 11278410, 11792802, 14557817, 15548370, 16474430, 17934056, 19010789, 19920116, 20519943, 21900405, 9311995, 9865696, 23831640, 24075003]
13. Mapk1 (Mitogen-activated protein kinase 1) activates (majority of sources) or inhibits Smad2 [ACSN, CancerCellMap, HPRD, KEGG, NCI-PID, PhosphoPoint, PhosphoSite, SIGNOR, SignaLink3, iPTMnet, phosphoELM; PMID 10197981, 12193595, 16156666, 18775330, 8226933, 8388392, 9604935, 11027280, 20659902, 27153775, 31995604, 34504019, 9620846, 18988627, 23331499]
14. Smurf2 (E3 ubiquitin-protein ligase SMURF2) activates (majority of sources) or inhibits Smad2 [BioGRID, DIP, HINT, HPRD, InnateDB, IntAct, Lit-BM-17, NetPath, SIGNOR, SPIKE, SignaLink3, Wang; PMID 35379779, 35509688, 20937913, 11016919, 11158580, 11389444, 22045334, 15231748, 18729074, 15221015, 19122240, 19620243, 27447855, 14507671, 23331499]
15. Smad3 (SMAD family member 3) activates Smad2 [ACSN, Cui2007, HINT, HPRD, InnateDB, IntAct, Lit-BM-17, NetPath, SPIKE, Wang; PMID 11013220, 33961781, 9111321, 9311995, 18729074, 21988832, 12543979, 12700238, 26186194, 15084259]
16. Crebbp activates Smad2 [HINT, HPRD, Lit-BM-17, SPIKE, Wang; PMID 15750622, 17283070, 33323411, 9679056, 15231748, 16751102, 18003620, 20403362, 17074756]
17. Acvr1b (Activin receptor type-1B) activates Smad2 [HPRD, HPRD-phos, KEGG, PhosphoPoint, PhosphoSite, SIGNOR, SignaLink3, iPTMnet, phosphoELM; PMID 9892009, 9346908, 11389842, 14517293, 18988627, 23331499]
18. Erbin (Erbin) activates (majority of sources) or inhibits Smad2 [Cui2007, HINT, HPRD, InnateDB, NetPath, SPIKE, SignaLink3, Wang; PMID 12650946, 17591701, 18729074, 18003620, 23331499]
19. Smad7 (SMAD family member 7) activates (majority of sources) or inhibits Smad2 [Cui2007, KEGG, SignaLink3, Wang; PMID 17438144, 21071413, 23331499, 9892009, 9892110]
20. Smurf1 activates Smad2 [Cui2007, Lit-BM-17, SPIKE, SignaLink3, Wang; PMID 15221015, 15231748, 20207742, 10458166, 23331499]
21. Trim33 activates Smad2 [HINT, IntAct, NetPath, SIGNOR, SPIKE, SignaLink3; PMID 19135894, 20603019, 16751102, 18003620, 23331499]
22. Lemd3 inhibits Smad2 [HINT, HPRD, InnateDB, KEGG, Lit-BM-17; PMID 15489854, 30321401, 33961781, 18729074]
23. Map2k1 (Dual specificity mitogen-activated protein kinase kinase 1) acts on Smad2 [PhosphoSite; PMID 10197981, 11027280, 12193595, 17081983]
24. Nedd4l inhibits Smad2 [HINT, Lit-BM-17, NetPath, SIGNOR, SPIKE; PMID 19917253, 15231748, 26555259, 15496141]
25. Ppm1a (Protein phosphatase 1A) inhibits (majority of sources) or activates Smad2 [DEPOD, HPRD, NCI-PID, NetPath, SIGNOR, SPIKE, SignaLink3, Wang; PMID 16751101, 25026293, 18988627, 23331499]
26. Smad6 (SMAD family member 6) activates (majority of sources) or inhibits Smad2 [KEGG, SignaLink3, Wang; PMID 21071413, 23331499, 9256479, 9892110]
27. Wwp1 (NEDD4-like E3 ubiquitin-protein ligase WWP1) activates Smad2 [InnateDB, NetPath, SignaLink3; PMID 15946939, 15221015, 15359284, 23331499]
28. Dab2 activates Smad2 [CancerCellMap, Cui2007, HPRD, NetPath, SPIKE, SignaLink3, Wang; PMID 11387212, 16713569, 23331499]
29. Gsk3b (Glycogen synthase kinase-3 beta) acts on Smad2 [InnateDB, NetworKIN, RLIMS-P; PMID 18952601, 17570479, 23077590]
30. Kat2a (Histone acetyltransferase KAT2A) activates Smad2 [SIGNOR, SignaLink3; PMID 15009097, 11058129, 23331499]
31. Kat2b (Histone acetyltransferase KAT2B) activates Smad2 [BioGRID, CancerCellMap, Cui2007, HPRD, NetPath, SIGNOR, SPIKE, Wang; PMID 34576109, 11058129, 17074756]
32. Map3k1 activates Smad2 [SIGNOR, SignaLink3, Wang; PMID 10647776, 10085121, 23331499]
33. Mtmr4 (Phosphatidylinositol-3,5-bisphosphate 3-phosphatase MTMR4) activates (majority of sources) or inhibits Smad2 [SIGNOR, SignaLink3; PMID 20061380, 20704570, 23331499]
34. Nup214 (Nuclear pore complex protein Nup214) activates Smad2 [CancerCellMap, Cui2007, HPRD, NetPath, SPIKE, SignaLink3, Wang; PMID 12191473, 12917407, 23331499]
35. Pak4 (Serine/threonine-protein kinase PAK 4) inhibits Smad2 [REACH, RLIMS-P, SIGNOR, Sparser, iPTMnet; PMID 23934187, 28007610, 28542136]
36. Ranbp3 activates (majority of sources) or inhibits Smad2 [SIGNOR, SignaLink3; PMID 19289081, 20704570, 23331499]
37. Rnf111 (E3 ubiquitin-protein ligase Arkadia) activates (majority of sources) or inhibits Smad2 [NetPath, SIGNOR, SignaLink3; PMID 17510063, 17341133, 23331499]
38. Tgif1 (Homeobox protein TGIF1) inhibits Smad2 [CancerCellMap, Cui2007, HPRD, Lit-BM-17, NetPath, SPIKE, Wang; PMID 10199400, 11371641, 18511908]
39. Acvr1c (Activin receptor type-1C) activates Smad2 [KEGG, SignaLink3, Wang, iPTMnet; PMID 23331499, 9920806]
40. Calm1 (Calmodulin-1) inhibits Smad2 [NCI-PID, Wang; PMID 12193595, 9620846]
41. Cdk2 (Cyclin-dependent kinase 2) inhibits Smad2 [NetworKIN, PhosphoPoint, RLIMS-P, SIGNOR, iPTMnet; PMID 17570479, 19201832]
42. Ctdsp1 (Carboxy-terminal domain RNA polymerase II polypeptide A small phosphatase 1) inhibits (majority of sources) or activates Smad2 [DEPOD, NCI-PID, SIGNOR, Wang; PMID 17035229, 17085434]
43. Ctdsp2 (Carboxy-terminal domain RNA polymerase II polypeptide A small phosphatase 2) inhibits (majority of sources) or activates Smad2 [DEPOD, NCI-PID, SIGNOR, Wang; PMID 17035229, 17085434]
44. Ctdspl (CTD small phosphatase-like protein) inhibits (majority of sources) or activates Smad2 [DEPOD, NCI-PID, SIGNOR, Wang; PMID 17035229, 17085434]
45. Hgs activates Smad2 [Cui2007, HPRD, NetPath, SignaLink3, Wang; PMID 11094085, 23331499]
46. Itch (E3 ubiquitin-protein ligase Itchy) activates Smad2 [SIGNOR, SignaLink3; PMID 15350225, 23331499]
47. Mapk11 (Mitogen-activated protein kinase 11) activates (majority of sources) or inhibits Smad2 [SIGNOR, SignaLink3; PMID 20820849, 23331499]
48. Mapk8 acts on Smad2 [HPRD, NetworKIN, PhosphoPoint; PMID 15326485, 17570479]
49. Myc (Myc proto-oncogene protein) activates Smad2 [CancerCellMap, HINT, HPRD, Lit-BM-17, NetPath, SPIKE, SignaLink3, Wang; PMID 11804592, 23331499]
50. Nup153 (Nuclear pore complex protein Nup153) activates Smad2 [CancerCellMap, Cui2007, HPRD, NetPath, SPIKE, SignaLink3, Wang; PMID 12191473, 23331499]
51. Ppp2ca (Serine/threonine-protein phosphatase 2A catalytic subunit alpha isoform) activates Smad2 [SignaLink3; PMID 20704570, 23331499]
52. Smad9 (SMAD family member 9) inhibits Smad2 [HINT, HPRD, KEGG, SPIKE; PMID 33961781, 15231748]
53. Wwtr1 (WW domain-containing transcription regulator protein 1) activates Smad2 [NetPath, SIGNOR; PMID 18568018, 21084559]
54. Acvr2a (Activin receptor type-2A) activates Smad2 [SIGNOR; PMID 34003511]
55. Acvr2b (Activin receptor type-2B) activates Smad2 [SIGNOR; PMID 21966641]
56. Bmpr1b (Bone morphogenetic protein receptor type-1B) acts on Smad2 [HPRD, PhosphoSite, iPTMnet, phosphoELM; PMID 9136927]
57. Camk2a (Calcium/calmodulin-dependent protein kinase type II subunit alpha) inhibits Smad2 [Cui2007, HPRD, HPRD-phos, NCI-PID, PhosphoPoint, PhosphoSite, SIGNOR, SPIKE, Wang, iPTMnet; PMID 11027280]
58. Camk2b acts on Smad2 [dbPTM; PMID 11879191]
59. Cdk4 (Cyclin-dependent kinase 4) acts on Smad2 [HPRD, PhosphoPoint; PMID 15241418]
60. Greb1 (Protein GREB1) inhibits Smad2 [SIGNOR; PMID 31462641]
61. Grk2 (G protein-coupled receptor kinase 2) acts on Smad2 [PhosphoSite, iPTMnet; PMID 16121194]
62. Hdac1 (Histone deacetylase 1) inhibits Smad2 [CancerCellMap, HPRD, NetPath, Wang; PMID 10199400]
63. Hdac2 inhibits Smad2 [Lit-BM-17, Wang; PMID 20195357]
64. Hipk2 (Homeodomain-interacting protein kinase 2) acts on Smad2 [HPRD, PhosphoPoint; PMID 12874272]
65. Insr (Insulin receptor) acts on Smad2 [HPRD, Lit-BM-17, PhosphoPoint; PMID 9092546]
66. Irak2 (Interleukin-1 receptor-associated kinase-like 2) acts on Smad2 [HPRD, PhosphoPoint; PMID 15761153]
67. Mapk9 (Mitogen-activated protein kinase 9) acts on Smad2 [HPRD, PhosphoPoint; PMID 15326485]
68. Nuak2 (NUAK family SNF1-like kinase 2) acts on Smad2 [HPRD, PhosphoPoint; PMID 15761153]
69. Pak1 acts on Smad2 [HPRD, PhosphoPoint; PMID 15761153]
70. Pias3 (E3 SUMO-protein ligase PIAS3) activates Smad2 [HPRD, Wang; PMID 14691252]
71. Pim1 (Serine/threonine-protein kinase pim-1) activates Smad2 [SIGNOR; PMID 29472550]
72. Rock1 (Rho-associated protein kinase 1) acts on Smad2 [HPRD, PhosphoPoint, SPIKE; PMID 15231748]
73. Snip1 (Smad nuclear-interacting protein 1) inhibits Smad2 [CancerCellMap, Cui2007, HPRD, NetPath, Wang; PMID 10887155]
74. Strap (Serine-threonine kinase receptor-associated protein) inhibits Smad2 [CancerCellMap, Cui2007, HPRD, NetPath, Wang; PMID 10757800]
75. Tubb5 (Tubulin beta-5 chain) inhibits Smad2 [SIGNOR; PMID 17429065]
76. Ube2d2 (Ubiquitin-conjugating enzyme E2 D2) activates Smad2 [CancerCellMap, Cui2007, Wang; PMID 10587642]
77. Ube2d3 activates Smad2 [CancerCellMap, Cui2007, Wang; PMID 10587642]
78. Uchl5 (Ubiquitin carboxyl-terminal hydrolase isozyme L5) activates Smad2 [SIGNOR; PMID 16027725]
79. Signalling regulators without a cited paper, each activates Smad2: Acvr1 [KEGG, Wang]; Cdk1, Cited1, Gpc1, Inhbe, Ptk6, Stk11, Tgfb2, Tgfb3 [Wang]; Cep43, Chtop [KEGG]; Kat7 [Cui2007, Wang]; Sar1a [Cui2007, KEGG, Wang]
80. Signalling regulators without a cited paper, each inhibits Smad2: Ctbp1, Cul1, Hspa8, Ncor1, Rbbp4, Rbbp7, Rbx1, Sap18b, Sap30, Sin3a, Sin3b, Skp1 [Wang]; Ephb2, Tgif2 [KEGG]
81. Signalling regulators without a cited paper, each acts on Smad2: Map2k3, Uhmk1 [PhosphoPoint]; Melk, Wnk1 [iPTMnet]; Nlk, Oxsr1 [PhosphoSite]
82. E2f4 (Transcription factor E2F4) regulates transcription of Smad2 [HTRIdb, JASPAR, PAZAR, DoRothEA confidence C; PMID 17531812]
83. Foxp3 (Forkhead box protein P3) regulates transcription of Smad2 [HTRIdb, KEGG; PMID 20554955]
84. Klf10 (Krueppel-like factor 10) induces transcription of Smad2 [ExTRI, GEREDB, NTNU.Curated; PMID 12244575]
85. Myc (Myc proto-oncogene protein) induces transcription of Smad2 [ExTRI, NTNU.Curated; PMID 23825360]
86. Pin1 (Peptidyl-prolyl cis-trans isomerase NIMA-interacting 1) induces transcription of Smad2 [GOA; PMID 24964035]
87. Pin1rt1 induces transcription of Smad2 [GOA; PMID 24964035]
88. Znf451 (E3 SUMO-protein ligase ZNF451) represses transcription of Smad2 [GOA; PMID 24324267]
89. Dephosphorylation at Thr8 by Ctdsp1 [DEPOD; PMID 17035229, 17085434]; Ctdspl [DEPOD; PMID 17035229, 17085434]; Ctdsp2 [DEPOD; PMID 17035229, 17085434]
90. Phosphorylation at Thr8 by Mapk3 [BEL-Large-Corpus, HPRD, KEA, NCI-PID, PhosphoNetworks, PhosphoSite, REACH, SIGNOR, dbPTM, phosphoELM; PMID 11027280, 12193595, 18491316, 18691976, 19413330, 19651622, 20068231, 17081983, 10197981, 15212693, 19115199, 32210029, 9620846]; Map2k1 [KEA; PMID 11027280, 12193595, 17081983]; Cdk2 [KEA, RLIMS-P, SIGNOR; PMID 17570479, 19201832]
91. Acetylation at Lys19 by Ep300 [SIGNOR; PMID 17074756]; Crebbp [SIGNOR; PMID 17074756]; Kat2b [SIGNOR; PMID 17074756]
92. Phosphorylation at Ser110 by Camk2a [HPRD, KEA, NCI-PID, PhosphoSite, SIGNOR; PMID 11027280]
93. Phosphorylation at Thr197 by Grk2 [PhosphoSite]
94. Dephosphorylation at Thr220 by Ctdsp1 [SIGNOR; PMID 17035229]; Ctdspl [SIGNOR; PMID 17035229]; Ctdsp2 [SIGNOR; PMID 17035229]
95. Phosphorylation at Thr220 by Mapk3 [BEL-Large-Corpus, HPRD, KEA, NCI-PID, PhosphoNetworks, PhosphoSite, SIGNOR, phosphoELM; PMID 11027280, 12193595, 10197981, 15212693, 19115199, 9620846]; Mapk1 [HPRD, KEA, NCI-PID, PhosphoSite, SIGNOR, phosphoELM; PMID 10197981, 11027280, 12193595, 9620846]; Map2k1 [KEA; PMID 10197981, 11027280]; Ctdsp1 [NCI-PID, SIGNOR; PMID 17035229]; Ctdspl [NCI-PID, SIGNOR; PMID 17035229]; Ctdsp2 [NCI-PID, SIGNOR; PMID 17035229]; Oxsr1 [PhosphoSite]
96. Phosphorylation at Ser240 by Camk2b [dbPTM; PMID 11879191]; Camk2a [HPRD, KEA, NCI-PID, PhosphoSite, SIGNOR; PMID 11027280]
97. Dephosphorylation at Ser245 by Ctdsp1 [DEPOD, SIGNOR; PMID 17035229, 17085434]; Ctdspl [DEPOD, SIGNOR; PMID 17035229, 17085434]; Ctdsp2 [DEPOD, SIGNOR; PMID 17035229, 17085434]
98. Phosphorylation at Ser245 by Mapk3 [BEL-Large-Corpus, HPRD, KEA, NCI-PID, PhosphoNetworks, PhosphoSite, SIGNOR, phosphoELM; PMID 11027280, 12193595, 10197981, 15212693, 19115199, 9620846]; Mapk1 [HPRD, KEA, NCI-PID, PhosphoSite, SIGNOR, phosphoELM; PMID 10197981, 11027280, 12193595, 9620846]; Map2k1 [KEA; PMID 10197981, 11027280]; Cdk2 [KEA, PhosphoSite; PMID 17570479]; Ctdsp1 [NCI-PID, SIGNOR; PMID 17035229]; Ctdspl [NCI-PID, SIGNOR; PMID 17035229]; Ctdsp2 [NCI-PID, SIGNOR; PMID 17035229]; Melk [PhosphoSite]
99. Dephosphorylation at Ser250 by Ctdsp1 [DEPOD, SIGNOR; PMID 17035229, 17085434]; Ctdspl [DEPOD, SIGNOR; PMID 17035229, 17085434]; Ctdsp2 [DEPOD, SIGNOR; PMID 17035229, 17085434]
100. Phosphorylation at Ser250 by Mapk3 [BEL-Large-Corpus, HPRD, KEA, NCI-PID, PhosphoNetworks, PhosphoSite, SIGNOR, phosphoELM; PMID 11027280, 12193595, 10197981, 15212693, 19115199, 9620846]; Mapk1 [HPRD, KEA, NCI-PID, PhosphoSite, SIGNOR, phosphoELM; PMID 10197981, 11027280, 12193595, 9620846]; Map2k1 [KEA; PMID 10197981, 11027280]; Cdk2 [KEA, PhosphoSite; PMID 17570479]; Ctdsp1 [NCI-PID, SIGNOR; PMID 17035229]; Ctdspl [NCI-PID, SIGNOR; PMID 17035229]; Ctdsp2 [NCI-PID, SIGNOR; PMID 17035229]; Nlk [PhosphoSite]
101. Dephosphorylation at Ser255 by Ctdsp1 [DEPOD, SIGNOR; PMID 17035229, 17085434]; Ctdspl [DEPOD, SIGNOR; PMID 17035229, 17085434]; Ctdsp2 [DEPOD, SIGNOR; PMID 17035229, 17085434]
102. Phosphorylation at Ser255 by Mapk3 [BEL-Large-Corpus, KEA, NCI-PID, PhosphoNetworks, PhosphoSite, SIGNOR, phosphoELM; PMID 11027280, 12193595, 10197981, 15212693, 19115199, 9620846]; Mapk1 [NCI-PID, PhosphoSite, SIGNOR, phosphoELM; PMID 12193595, 9620846]; Cdk2 [KEA, PhosphoSite; PMID 17570479]; Ctdsp1 [NCI-PID, SIGNOR; PMID 17035229]; Ctdspl [NCI-PID, SIGNOR; PMID 17035229]; Ctdsp2 [NCI-PID, SIGNOR; PMID 17035229]; Map2k1 [KEA; PMID 11027280]
103. Phosphorylation at Ser260 by Camk2a [HPRD, KEA, NCI-PID, PhosphoSite, SIGNOR; PMID 11027280]
104. Phosphorylation at Ser417 by Pak2 [PhosphoSite, REACH, Sparser; PMID 22393057, 25332839, 31586040, 32210029]
105. Phosphorylation at Ser464 by Tgfbr1 [BEL-Large-Corpus, HPRD, KEA, PhosphoSite, phosphoELM; PMID 9346908, 9892009, 15134444, 9136927, 15212693, 8980228]; Acvr1b [HPRD, KEA, PhosphoSite, phosphoELM; PMID 9892009, 9346908]; Bmpr1b [HPRD, PhosphoSite, phosphoELM; PMID 9136927]; Pak2 [PhosphoSite]
106. Phosphorylation at Ser465 by Tgfbr1 [HPRD, KEA, PhosphoSite, REACH, SIGNOR, Sparser, phosphoELM; PMID 9346908, 9892009, 15134444, 9136927, 23221174, 26057631, 27808010, 30093905, 8980228]; Acvr1b [HPRD, KEA, PhosphoSite, phosphoELM; PMID 9892009, 9346908]; Bmpr1b [HPRD, PhosphoSite, phosphoELM; PMID 9136927]; Pak2 [PhosphoSite]
107. Phosphorylation at Ser467 by Tgfbr1 [HPRD, KEA, PhosphoSite, REACH, RLIMS-P, SIGNOR, Sparser, phosphoELM; PMID 9346908, 9892009, 9136927, 9346966, 23221174, 26057631, 27808010, 15134444, 8980228]; Bmpr1b [HPRD, PhosphoSite, phosphoELM; PMID 9136927]; Acvr1b [HPRD, KEA, PhosphoSite, phosphoELM; PMID 9892009]; Pak2 [PhosphoSite]
108. Binding partners, no direction known: Abtb1 [HPRD, SPIKE; PMID 15231748]; Akt1 [HPRD, Lit-BM-17; PMID 16362038, 24412244]; Anapc2 [HPRD, SPIKE; PMID 15231748]; Antxr2 [HPRD, SPIKE; PMID 15231748]; Axin1 [HPRD, NetPath; PMID 11438668]; Baz1a [HPRD, SPIKE; PMID 15231748]; Bptf [SPIKE; PMID 18974875]; Cdc16 [CancerCellMap, Cui2007, HPRD, NetPath, SPIKE, Wang; PMID 11691834]; Cdc27 [CancerCellMap, Cui2007, HPRD, NetPath, SPIKE, Wang; PMID 11691834]; Cdk1 [KEGG]; Cdkn2b [KEGG]; Cish [HPRD, SPIKE; PMID 15231748]; Col1a1 [KEGG]; Cops5 [HPRD, SPIKE; PMID 15231748, 16713569]; Ctnnb1 [CancerCellMap, HPRD, InnateDB, SPIKE, Wang; PMID 12000714, 18952601]; Cul5 [HPRD, SPIKE; PMID 15231748]; Cyp11a1 [HPRD, SPIKE; PMID 15231748]; Dcun1d1 [HPRD, SPIKE; PMID 15231748]; Dcun1d1 [HPRD, SPIKE; PMID 15231748]; Dennd2b [HPRD, SPIKE; PMID 15231748]; Dlg1 [Cui2007, Wang]; Dvl1 [Cui2007, HPRD, NetPath, SPIKE, Wang; PMID 12650946, 15888125]; Eef1a1 [Cui2007, HPRD, SPIKE, Wang; PMID 15231748]; Eid2 [CancerCellMap, Cui2007, HPRD, NetPath, SPIKE, Wang; PMID 14612439]; Eif3l [HPRD, SPIKE; PMID 15231748]; Eps8 [Cui2007, Wang]; Esr1 [BioGRID, CancerCellMap, HPRD, NetPath, SPIKE, Wang; PMID 11555647]; Foxg1 [HPRD, Wang; PMID 11387330]; Foxo1 [KEGG, Wang]; Foxo3 [CancerCellMap, HPRD, NetPath, Wang; PMID 15084259]
109. Binding partners, no direction known: Gatad2b [HPRD, SPIKE; PMID 15231748]; Grip1 [Cui2007, Wang]; Il23r [KEGG]; Jun [HINT, HPRD, Lit-BM-17, NetPath; PMID 20195357, 25609649, 10220381, 11371641]; Khdrbs1 [HPRD, SPIKE; PMID 15231748]; Kpnb1 [HPRD, SPIKE; PMID 15231748]; Lama5 [HPRD, SPIKE; PMID 15231748]; Med15 [HPRD, SPIKE; PMID 12167862]; Med6 [HPRD, SPIKE; PMID 12167862]; Nagk [HPRD, SPIKE; PMID 15231748]; Ncoa2 [Cui2007, Wang]; Ncoa6 [HPRD, SPIKE; PMID 15231748]; Nfyc [HPRD, NetPath, SPIKE, Wang; PMID 12023901]; Notch4 [HPRD, InnateDB; PMID 16007227]; Os9 [HPRD, SPIKE; PMID 15231748]; Papola [HPRD, SPIKE; PMID 15231748]; Pappa [HPRD, SPIKE; PMID 15231748]; Pard3 [Cui2007, HPRD, NetPath, SPIKE, Wang; PMID 12650946]; Pax2 [Cui2007, Wang]; Pex19 [HPRD, SPIKE; PMID 15231748]; Pias4 [HPRD, Lit-BM-17; PMID 12904571, 12815042]; Pin1 [HINT, InnateDB; PMID 19122240, 19920136, 21685363]; Pin1rt1 [HINT, InnateDB; PMID 19122240, 19920136, 21685363]; Plin3 [HPRD, SPIKE; PMID 15231748]; Ppp2r1a [HPRD, SPIKE; PMID 15231748]; Prkar1a [HPRD, SPIKE; PMID 15231748]; Psap [HPRD, SPIKE; PMID 15231748, 16713569]; Psmd11 [HPRD, SPIKE; PMID 15231748]; Psmd8 [HPRD, SPIKE; PMID 15231748]; Ralb [Cui2007, Wang]
110. Binding partners, no direction known: Ran [HINT, HPRD; PMID 20195357, 15761153]; Ranbp9 [HPRD, SPIKE; PMID 15231748]; Rarb [HPRD, SPIKE; PMID 15231748]; Rnf123 [HPRD, SPIKE; PMID 15231748]; Ror1 [KEGG]; Ror2 [KEGG]; Rora [KEGG]; Rorc [KEGG]; Rps14 [HPRD, SPIKE; PMID 15231748, 16713569]; Rps27a [HPRD, SPIKE; PMID 15231748, 15761153]; Runx2 [CancerCellMap, Cui2007, HPRD, NetPath, SPIKE, Wang; PMID 10531362]; Rxra [HPRD, SPIKE; PMID 15231748]; Slc12a9 [KEGG]; Snapin [HPRD, SPIKE; PMID 15231748]; Snrnp70 [HPRD, SPIKE; PMID 15231748]; Snw1 [CancerCellMap, Cui2007, HPRD, IntAct, Lit-BM-17, NetPath, SPIKE, Wang; PMID 11278756, 18729074]; Sqstm1 [HPRD, InnateDB; PMID 15761153]; Sri [HPRD, SPIKE; PMID 15231748]; St13 [HPRD, SPIKE; PMID 15231748]; Stambpl1 [CancerCellMap, Cui2007, HPRD, InnateDB, NetPath, SPIKE, Wang; PMID 14728725]; Tbc1d1 [HPRD, SPIKE; PMID 15231748]; Tgm2 [HPRD, SPIKE; PMID 15231748]; Tp53 [BioGRID, CancerCellMap, HINT, HPRD, IntAct, Lit-BM-17, NetPath, SPIKE, Wang; PMID 19580641, 12732139, 19345189, 25670079, 25241761, 23687300]; Tp63 [HINT, SPIKE; PMID 19345189, 21741598]; Tp73 [CancerCellMap, HPRD, NetPath, SPIKE, Wang; PMID 12732139]; Trim62 [HPRD, SPIKE; PMID 15231748]; Tsc2 [HPRD, InnateDB; PMID 15066998]; Uba52 [HPRD, SPIKE; PMID 15231748, 15761153]; Ube2d1 [Cui2007, Wang]; Ubr5 [HPRD, SPIKE; PMID 15231748]
111. Binding partners, no direction known: Wwp2 [HINT, InnateDB, IntAct; PMID 21258410, 18729074]; Zeb1 [CancerCellMap, Cui2007, HPRD, NetPath, SPIKE, Wang; PMID 12743038]; Zmynd11 [HPRD, SPIKE; PMID 15231748]; Znhit6 [HPRD, SPIKE; PMID 15231748]